ADP-L-glycero-beta-D-manno-heptose biosynthesis in Kolteria novifilia

Class: Nucleotide-sugar biosynthesis. Proteins placed by automatic annotation (unreviewed entries).

Sub-pathway: ADP-L-glycero-beta-D-manno-heptose from D-glycero-beta-D-manno-heptose 7-phosphate
Step 1 of 4: D-glycero-beta-D-manno-heptose-7-phosphate kinase (EC 2.7.1.167); D-glycero-beta-D-manno-heptose 1-phosphate adenylyltransferase (EC 2.7.7.70). Genes: hldE (Pan216_06560, A0A518AYN2)
  D-glycero-beta-D-manno-heptose 7-phosphate + ATP = D-glycero-beta-D-manno-heptose 1,7-bisphosphate + ADP + H(+) [RHEA:27473]
  D-glycero-beta-D-manno-heptose 1-phosphate + ATP + H(+) = ADP-D-glycero-beta-D-manno-heptose + diphosphate [RHEA:27465]
Step 4 of 4: ADP-glyceromanno-heptose 6-epimerase (EC 5.1.3.20). Genes: hldD (Pan216_40300, A0A518B854)
  ADP-D-glycero-beta-D-manno-heptose = ADP-L-glycero-beta-D-manno-heptose [RHEA:17577]
